Pyruvate fermentation to lactate in Actinomyces gaoshouyii

Class: Fermentation. Proteins placed by automatic annotation (unreviewed entries).

Sub-pathway: (S)-lactate from pyruvate
Step 1 of 1: L-lactate dehydrogenase (EC 1.1.1.27). Genes: ldh (GCM10011612_15850, A0A8H9HDL5)
  (S)-lactate + NAD(+) = pyruvate + NADH + H(+) [RHEA:23444]
